Tricarboxylic acid cycle in Candidatus Ichthyocystis hellenicum

Class: Carbohydrate metabolism. Proteins placed by automatic annotation (unreviewed entries).

Sub-pathway: isocitrate from oxaloacetate
Step 1 of 2: citrate synthase (unknown stereospecificity) (EC 2.3.3.16); citrate (Si)-synthase (EC 2.3.3.1). Genes: gltA (Ark11_1275, A0A0S4M4D0)
  oxaloacetate + acetyl-CoA + H2O = citrate + CoA + H(+) [RHEA:16845]
Step 2 of 2: aconitate hydratase (EC 4.2.1.3); 2-methylisocitrate dehydratase (EC 4.2.1.99). Genes: acn (Ark11_1283, A0A0S4M7H0)
  citrate = D-threo-isocitrate [RHEA:10336]
  (2S,3R)-3-hydroxybutane-1,2,3-tricarboxylate = 2-methyl-cis-aconitate + H2O [RHEA:17941]

Sub-pathway: succinate from succinyl-CoA (ligase route)
Step 1 of 1: succinate--CoA ligase (ADP-forming) (EC 6.2.1.5); succinate--CoA ligase (GDP-forming) (EC 6.2.1.4). Genes: sucC (Ark11_0688, A0A0S4M164), sucD (Ark11_0689, A0A0S4M816)
  succinate + ATP + CoA = succinyl-CoA + ADP + phosphate [RHEA:17661]
  GTP + succinate + CoA = succinyl-CoA + GDP + phosphate [RHEA:22120]

Sub-pathway: fumarate from succinate (eukaryal route)
Step 1 of 1: succinate dehydrogenase (EC 1.3.5.1). Genes: sdhA (Ark11_1278, A0A0S4M2S9)
  a quinone + succinate = fumarate + a quinol [RHEA:40523]

Not placed at a step:
Other members. Genes: sdhD (Ark11_1279, A0A0S4M9F1)
